Organism: Secale cereale
Source: MapMan bin assignment (PLAZA 5.0)

Genes assigned to this bin (3):
- GWHGASIY038496
- GWHGASIY014615
- GWHGASIY043015

MapMan bin: Protein modification > phosphorylation > TKL protein kinase superfamily > LRR-XIII protein kinase families > protein kinase (LRR-XIIIa)
Identifier: 18.4.1.13.1
Parent bin: Protein modification > phosphorylation > TKL protein kinase superfamily > LRR-XIII protein kinase families
